S-adenosyl-L-methionine biosynthesis in Acanthocheilonema viteae

Class: Amino-acid biosynthesis. Proteins placed by automatic annotation (unreviewed entries).

Sub-pathway: S-adenosyl-L-methionine from L-methionine
Step 1 of 1: methionine adenosyltransferase (EC 2.5.1.6). Genes: NAV_LOCUS8655 (A0A498SPK4)
  L-methionine + ATP + H2O = S-adenosyl-L-methionine + phosphate + diphosphate [RHEA:21080]
